# Protein homeostasis > autophagy > phagophore expansion > ATG12-ATG5-ATG16 conjugation system > regulatory factor (ATG16)

Organism: Eucalyptus grandis
Source: MapMan bin assignment (PLAZA 5.0)

Genes assigned to this bin (1):
- LOC104417315 (autophagy-related protein 16)

Identifier: 19.3.3.3.3
Parent bin: Protein homeostasis > autophagy > phagophore expansion > ATG12-ATG5-ATG16 conjugation system
